A KEGG organism pathway
Organism: Pollutimonas sp. M17 (Prokaryotes > Bacteria > Betaproteobacteria > Pollutimonas)
Genes are placed on KEGG's reference pathway by orthology. The organism may not use every step.

Interactions and regulation (reference wiring, genes placed by orthology)
* ptsP activates OEG81_09950 [ptsH] by phosphorylation.
* OEG81_09950 [ptsH] activates OEG81_09955 [manXa] by phosphorylation.
* OEG81_09955 [manXa] is linked to D-Mannose 6-phosphate (relation type not given).
* D-Mannose is linked to OEG81_09955 [manXa] (relation type not given).
* Nitrogen is linked to OEG81_16245 [ptsN] (relation type not given).

Genes
* ptsP (OEG81_09945): phosphoenolpyruvate--protein phosphotransferase [K08483; EC 2.7.3.9]
* OEG81_09950: HPr family phosphocarrier protein [K02784]
* OEG81_09955: PTS sugar transporter subunit IIA [K02793; EC 2.7.1.191]
* OEG81_16245: PTS sugar transporter subunit IIA [K02806; EC 2.7.1.-]

The pathway described above: Phosphotransferase system (PTS) - Pollutimonas sp. M17
KEGG pathway poll02060
Class: Environmental Information Processing > Membrane transport
